Organism: Glycine max
Source: MapMan bin assignment (PLAZA 5.0)

Genes assigned to this bin (13):
LOC100781129, LOC100783794, LOC100785091, LOC100788719, LOC100791877, LOC100794258, LOC100796039, LOC100796722, LOC100797025, LOC100803655, LOC100808650, LOC100812691, LOC100813457

MapMan bin: Carbohydrate metabolism > sucrose metabolism > degradation > invertase activities > alkaline sucrose-specific invertase (CIN)
Identifier: 3.1.4.1.3
Parent bin: Carbohydrate metabolism > sucrose metabolism > degradation > invertase activities
